L-arginine degradation via ADI pathway in Marinobacter vulgaris

Class: Amino-acid degradation. Proteins placed by automatic annotation (unreviewed entries).

Sub-pathway: carbamoyl phosphate from L-arginine
Step 1 of 2: arginine deiminase (EC 3.5.3.6). Genes: arcA (DIT71_02210, A0A2V3ZQ54)
  L-arginine + H2O = L-citrulline + NH4(+) [RHEA:19597]
